One subsystem of EMBL GEMs Sphingopyxis fribergensis Kp5 2, a genome-scale metabolic model of Sphingopyxis fribergensis Kp5 2: 16 reactions and 7 genes.
The model file names no subsystems; reactions are grouped by the subsystem or pathway that their identifiers have in BiGG, VMH, KEGG or MetaCyc, so a group may be only a fragment of its pathway.

1. Lysine oxygenase, EC 1.13.12.2
   L-Lysine + O2 → CO2 + H+ + H2O + 5-Aminopentanamide  (cytosol)

2. APENTAMAH, EC 3.5.1.30
   H2O + 5-Aminopentanamide → 5-Aminopentanoate + Ammonia  (cytosol)

3. 5-aminopentanoate:2-oxoglutarate aminotransferase, EC 2.6.1.48
   2-Oxoglutarate + 5-Aminopentanoate ⇌ L-Glutamate + 5-Oxopentanoate  (cytosol)

4. 2 aminoadipate transaminase, EC 2.6.1.39
   L-Glutamate + 2 Oxoadipate ⇌ 2-Oxoglutarate + L 2 Aminoadipate  (cytosol)

5. D Lysine2 oxoglutarate aminotransferase
   2-Oxoglutarate + D-Lysine ⇌ D-Glutamate + 6-Amino-2-oxohexanoate  (cytosol)

6. PPD2CSPp spontaneous cyclization reaction
   6-Amino-2-oxohexanoate ⇌ H2O + Delta1-Piperideine-2-carboxylate  (cytosol)

7. L PipecolateNADP 2 oxidoreductase, EC 1.5.1.21
   H+ + NADPH + Delta1-Piperideine-2-carboxylate → NADP+ + L-Pipecolate  (cytosol)

8. L Pipecolateoxygen 1 6 oxidoreductase, EC 1.5.3.7
   O2 + L-Pipecolate → H+ + Hydrogen peroxide + 2,3,4,5-Tetrahydropyridine-2-carboxylate  (cytosol)

9. AAPSAS, EC 1.2.1.31, 1.4.1.18
   H+ + H2O + 2,3,4,5-Tetrahydropyridine-2-carboxylate ⇌ L 2 Aminoadipate 6 semialdehyde  (cytosol)

10. L-aminoadipate-semialdehyde dehydrogenase (NADH), EC 1.2.1.31
   H2O + NAD+ + L 2 Aminoadipate 6 semialdehyde → 2 H+ + NADH + L 2 Aminoadipate  (cytosol)
   Genes: WP_039576370.1

11. Glutarate-semialdehyde:NAD+ oxidoreductase, EC 1.2.1.20
   H2O + NAD+ + 5-Oxopentanoate → 2 H+ + NADH + Glutarate  (cytosol)
   Genes: WP_039576723.1 or WP_039577375.1

12. Glutaryl-CoA synthetase, EC 6.2.1.6
   ATP + CoA + Glutarate → ADP + Phosphate + Glutaryl-CoA  (cytosol)
   Genes: WP_039571707.1

13. Glutaryl-CoA dehydrogenase (citosol), EC 1.3.99.7
   FAD + H+ + Glutaryl-CoA → Crotonoyl-CoA + CO2 + FADH2  (cytosol)
   Genes: WP_039578109.1

14. Lysine racemase, EC 5.1.1.9
   L-Lysine ⇌ D-Lysine  (cytosol)

15. 2 Oxoadipatelipoamde 2 oxidoreductase decarboxylating and acceptor succinylating, EC 1.2.4.2
   H+ + 2 Oxoadipate + Lipoamide → CO2 + S-Glutaryldihydrolipoamide  (cytosol)
   Genes: WP_039571710.1

16. Glutaryl CoAdihydrolipoamide S succinyltransferase, EC 2.3.1.61
   CoA + S-Glutaryldihydrolipoamide → Dihydrolipoamide + Glutaryl-CoA  (cytosol)
   Genes: WP_039579566.1

Genes: WP_039576370.1, WP_039571707.1, WP_039579566.1, WP_039578109.1, WP_039571710.1, WP_039576723.1, WP_039577375.1

Subsystem: Lysine metabolism